Organism: Pisum sativum
Source: MapMan bin assignment (PLAZA 5.0)

Genes assigned to this bin (1):
- Psat1g030800

MapMan bin: Vesicle trafficking > endocytic trafficking > Retromer-mediated protein recycling > Retromer complex > component VPS26c
Identifier: 22.4.2.1.4
Parent bin: Vesicle trafficking > endocytic trafficking > Retromer-mediated protein recycling > Retromer complex
